7-cyano-7-deazaguanine biosynthesis in Paenibacillus borealis

Class: Purine metabolism. Proteins placed by automatic annotation (unreviewed entries).

Member: 6-carboxytetrahydropterin synthase (EC 4.1.2.50). Genes: PBOR_19765 (A0A089MR29)
  7,8-dihydroneopterin 3'-triphosphate + H2O = 6-carboxy-5,6,7,8-tetrahydropterin + triphosphate + acetaldehyde + 2 H(+) [RHEA:27966]
Member: 7-carboxy-7-deazaguanine synthase (EC 4.3.99.3). Genes: queE (PBOR_19760, A0A089LIF5)
  6-carboxy-5,6,7,8-tetrahydropterin + H(+) = 7-carboxy-7-carbaguanine + NH4(+) [RHEA:27974]
Member: 7-cyano-7-deazaguanine synthase (EC 6.3.4.20). Genes: queC (PBOR_19770, A0A089LFS1)
  7-carboxy-7-carbaguanine + NH4(+) + 2 ATP = 7-cyano-7-carbaguanine + 2 AMP + 2 diphosphate + 2 H(+) [RHEA:27982]
